Organism: Fusarium phyllophilum. Proteins placed by automatic annotation (unreviewed entries).

Member: galactokinase (EC 2.7.1.6). Genes: FPHYL_7413 (A0A8H5JSA4)
  alpha-D-galactose + ATP = alpha-D-galactose 1-phosphate + ADP + H(+) [RHEA:13553]
Member: UDP-glucose--hexose-1-phosphate uridylyltransferase (EC 2.7.7.12). Genes: FPHYL_10375 (A0A8H5N038)
  alpha-D-galactose 1-phosphate + UDP-alpha-D-glucose = alpha-D-glucose 1-phosphate + UDP-alpha-D-galactose [RHEA:13989]
Member: UDP-glucose 4-epimerase (EC 5.1.3.2). Genes: FPHYL_12052 (A0A8H5IPR3)
  UDP-alpha-D-glucose = UDP-alpha-D-galactose [RHEA:22168]

Pathway: galactose metabolism (carbohydrate metabolism) in Fusarium phyllophilum.
